L-leucine biosynthesis in Trinickia soli

Class: Amino-acid biosynthesis. Proteins placed by automatic annotation (unreviewed entries).

Sub-pathway: L-leucine from 3-methyl-2-oxobutanoate
Step 1 of 4: 2-isopropylmalate synthase (EC 2.3.3.13). Genes: leuA (C0Z19_20785, A0A2N7VS00), leuA (C0Z19_10980, A0A2N7W7V9)
  3-methyl-2-oxobutanoate + acetyl-CoA + H2O = (2S)-2-isopropylmalate + CoA + H(+) [RHEA:21524]
Step 2 of 4: 3-isopropylmalate dehydratase (EC 4.2.1.33). Genes: leuD (C0Z19_25905, A0A2N7VH13), leuC (C0Z19_25915, A0A2N7VH34), leuD (C0Z19_15660, A0A2N7W1Y7), leuC (C0Z19_15655, A0A2N7W212)
  (2R,3S)-3-isopropylmalate = (2S)-2-isopropylmalate [RHEA:32287]
Step 3 of 4: 3-isopropylmalate dehydrogenase (EC 1.1.1.85). Genes: leuB (C0Z19_25900, A0A2N7VH10), leuB (C0Z19_15665, A0A2N7W1Y5)
  (2R,3S)-3-isopropylmalate + NAD(+) = 4-methyl-2-oxopentanoate + CO2 + NADH [RHEA:32271]
Step 4 of 4: branched-chain-amino-acid transaminase (EC 2.6.1.42). Genes: ilvE (C0Z19_06360, A0A2N7WAZ1)
  L-isoleucine + 2-oxoglutarate = (S)-3-methyl-2-oxopentanoate + L-glutamate [RHEA:24801]
  L-leucine + 2-oxoglutarate = 4-methyl-2-oxopentanoate + L-glutamate [RHEA:18321]
  L-valine + 2-oxoglutarate = 3-methyl-2-oxobutanoate + L-glutamate [RHEA:24813]
